Pathway: Protein export - Corynebacterium deserti
KEGG pathway cdx03060
Organism: Corynebacterium deserti (Prokaryotes > Bacteria > Actinomycetota > Corynebacterium)
Projected from a reference pathway through KEGG orthologs, so not all of it need apply to this organism.
Class: Genetic Information Processing > Folding, sorting and degradation

## Genes
secY (CDES_02900): Protein translocase subunit SecY [K03076]
secE (CDES_02555): preprotein translocase subunit SecE [K03073]
CDES_07910: putative membrane protein [K03075]
secD (CDES_08280): preprotein translocase subunit SecD [K03072]
secF (CDES_08275): preprotein translocase subunit SecF [K03074]
CDES_08285: hypothetical protein [K03210]
CDES_13285: Membrane protein insertase [K03217]
CDES_14155: inner membrane protein translocase [K03217]
secA1 (CDES_03835): Protein translocase subunit SecA 1 [K03070; EC 7.4.2.8]
secA2 (CDES_06980): Protein translocase subunit SecA 2 [K03070; EC 7.4.2.8]
ffh (CDES_09275): Signal recognition particle protein [K03106; EC 3.6.5.4]
CDES_09300: hypothetical protein [K03110]
CDES_07200: hypothetical protein [K03116]
CDES_13820: hypothetical protein [K03116]
tatB (CDES_05430): Sec-independent protein translocase protein TatB [K03117]
tatC (CDES_07195): Sec-independent protein translocase protein TatC [K03118]
lepB (CDES_09150): Signal peptidase I [K03100; EC 3.4.21.89]
CDES_09665: hypothetical protein [K03101; EC 3.4.23.36]
